Organism: Rosa multiflora
Source: RmultifloraCyc enzyme list, placed on PMN pathways by enzyme name (computationally predicted pathway/genome database)

Reaction steps:
1. 2 H+ + urea + H2O => 2 ammonium + CO2 (EC 3.5.1.5)
   enzyme: urease, encoded by RMU_SC0006022.1_G000001, RMU_SSC0000176.1_G000001

Genes (2): RMU_SC0006022.1_G000001, RMU_SSC0000176.1_G000001

The pathway described above is: urea degradation II

Identifier: PWY-5704
Pathway class: Urea Degradation
Evidence in the reference record: computational

Summary (from the reference record of this pathway):
Many organisms possess enzymes for the transformation of urea into ammonia and CO2. and urea carboxylase, respectively. urease catalyzes the ATP independent cleavage of the amide bonds of urea, forming ammonia and CO2 in a single step. Ureases have been described in plants, fungi, and bacteria, and have been extensively characterized. This enzyme is nickel dependent, and a number of accessory proteins are necessary for formation of the active enzyme [PMID 12896998, 17205208]. The enzyme is particularly important for the human pathogen Helicobacter pylori, which uses ammonia production by urease for raising the pH in its microenvironment, as well as for controlling the pH homeostasis within the cell [PMID 17464061]. In that organism, urease accounts for 10–15% of the total protein content of the cell [PMID 9155571]. The other route of urea conversion, catalyzed by urea carboxylase, has been reported for yeast, algae [PMID 5679987, 4556303, 6753831] and some bacteria [PMID 15090492]. It is described in urea degradation I.
